A KEGG organism pathway
Organism: Sander lucioperca (pikeperch) (Eukaryotes > Animals > Fishes > other Teleostei)
Genes are placed on KEGG's reference pathway by orthology. The organism may not use every step.

[Interactions and regulation (reference wiring, genes placed by orthology)]
The complex of atg5 + atg12 binds 116057503 [MAVS]/116057504 [MAVS].
116057503 [MAVS]/116057504 [MAVS] binds traf3, tradd, traf2b/116050408 [TRAF2]/116062912 [TRAF2] and traf6.
tradd binds traf3, tank and the complex of fadd + ripk1l.
traf3 binds tank.
traf2b/116050408 [TRAF2]/116062912 [TRAF2] activates map3k7/116065811 [MAP3K7].
map3k7/116065811 [MAP3K7] indirectly activates nfkb1/rela and mapk14b group (mapk14b, mapk12a, mapk11, mapk14a, mapk13, 116054783 [P38], zgc:171775).
nfkb1/rela induces expression of ifnphi1 group (ifnphi1, 116061515 [IFNA], 116061516 [IFNA], 116035211 [IFNA]), cxcl19 group (cxcl19, 116053397 [IL8], 116040543 [IL8], 116040544 [IL8], 116040469 [IL8]), 116041411 [TNF]/116035910 [TNF] and il12a group (il12a, il12ba, il12bb, il12b2, 116037408 [IL12A]).
sting1 binds 116057503 [MAVS]/116057504 [MAVS].
sike1 inhibits ikbke.
ddx3xa/ddx3xb binds tbk1.
pin1 binds irf3.
irf3 induces expression of ifnphi1 group.
adar inhibits RNA.
dhx58 activates ifih1.
ifih1 activates 116057503 [MAVS]/116057504 [MAVS].
tkfc inhibits ifih1.
znfx1 activates 116057503 [MAVS]/116057504 [MAVS].
nlrx1 inhibits 116057503 [MAVS]/116057504 [MAVS].
otud5a inhibits traf3.
The complex of tank + azi2 + tbkbp1/116062908 [TBKBP1] activates ikbkg.
The complex of ikbke + tbk1 + ikbkg activates irf3 and irf7 by phosphorylation.
irf7 induces expression of ifnphi1 group.
fadd activates casp8/casp10/116055058 [CASP8].
casp8/casp10/116055058 [CASP8] indirectly activates the complex of 116060936 [IKBKA]/116053123 [IKBKA] + ikbkb + ikbkg.
ikbkb activates nfkbiab/116041969 [NFKBIA] by phosphorylation.
nfkbiab/116041969 [NFKBIA] dissociates from nfkb1/rela.

[Genes]
ifih1 (116049100): interferon-induced helicase C domain-containing protein 1 isoform X1 [K12647; EC 5.6.2.6]
znfx1 (116051399): NFX1-type zinc finger-containing protein 1 isoform X2 [K27391]
116057503: polycystic kidney disease protein 1-like 3 [K12648]
116057504: mitochondrial antiviral-signaling protein-like [K12648]
dhx58 (116059727): probable ATP-dependent RNA helicase DHX58 [K12649; EC 5.6.2.6]
traf3 (116065150): TNF receptor-associated factor 3 isoform X1 [K03174]
tank (116049137): TRAF family member-associated NF-kappa-B activator [K12650]
azi2 (116035288): 5-azacytidine-induced protein 2 isoform X2 [K12651]
tbkbp1 (116061286): TANK-binding kinase 1-binding protein 1 [K12652]
116062908: TANK-binding kinase 1-binding protein 1-like isoform X3 [K12652]
ikbkg (116040658): NF-kappa-B essential modulator isoform X1 [K07210]
tbk1 (116034681): serine/threonine-protein kinase TBK1 isoform X1 [K05410; EC 2.7.11.10]
ikbke (116066925): inhibitor of nuclear factor kappa-B kinase subunit epsilon isoform X1 [K07211; EC 2.7.11.10]
irf3 (116061477): interferon regulatory factor 3 isoform X1 [K05411]
irf7 (116038367): interferon regulatory factor 7 [K09447]
116061515: interferon a3-like isoform X1 [K05414]
116061516: interferon a3-like isoform X1 [K05414]
ifnphi1 (116055130): interferon phi 1 [K05414]
116035211: interferon a3-like [K05414]
tradd (116060649): tumor necrosis factor receptor type 1-associated DEATH domain protein [K03171]
fadd (116045235): protein FADD [K02373]
ripk1l (116046027): receptor-interacting serine/threonine-protein kinase 1 isoform X1 [K02861; EC 2.7.11.1]
116055058: caspase 8 [K04398; EC 3.4.22.61]
casp8 (116055079): caspase-8 [K04398; EC 3.4.22.61]
casp10 (116048004): caspase-8 isoform X1 [K04398; EC 3.4.22.61]
116060936: inhibitor of nuclear factor kappa-B kinase subunit alpha-like [K04467; EC 2.7.11.10]
116053123: inhibitor of nuclear factor kappa-B kinase subunit alpha-like isoform X1 [K04467; EC 2.7.11.10]
ikbkb (116054000): inhibitor of nuclear factor kappa-B kinase subunit beta [K07209; EC 2.7.11.10]
116041969: NF-kappa-B inhibitor alpha-like [K04734]
nfkbiab (116065706): nuclear factor of kappa light polypeptide gene enhancer in B-cells inhibitor, alpha b isoform X1 [K04734]
nfkb1 (116058049): nuclear factor NF-kappa-B p105 subunit [K02580]
rela (116036053): transcription factor p65 isoform X1 [K04735]
116050408: TNF receptor-associated factor 2 [K03173; EC 2.3.2.27]
116062912: TNF receptor-associated factor 2 [K03173; EC 2.3.2.27]
traf2b (116034969): TNF receptor-associated factor 2 [K03173; EC 2.3.2.27]
map3k7 (116040316): mitogen-activated protein kinase kinase kinase 7 isoform X1 [K04427; EC 2.7.11.25]
116065811: mitogen-activated protein kinase kinase kinase 7-like [K04427; EC 2.7.11.25]
traf6 (116043440): TNF receptor-associated factor 6 isoform X1 [K03175; EC 2.3.2.27]
mapk8a (116053441): mitogen-activated protein kinase 8 isoform X6 [K04440; EC 2.7.11.24]
mapk10 (116063029): mitogen-activated protein kinase 10 isoform X10 [K04440; EC 2.7.11.24]
mapk9 (116064329): mitogen-activated protein kinase 9 [K04440; EC 2.7.11.24]
mapk8b (116048711): mitogen-activated protein kinase 8 isoform X1 [K04440; EC 2.7.11.24]
mapk14b (116067450): mitogen-activated protein kinase 14B isoform X1 [K04441; EC 2.7.11.24]
mapk12a (116038647): mitogen-activated protein kinase 12 [K04441; EC 2.7.11.24]
mapk11 (116054782): mitogen-activated protein kinase 11 isoform X1 [K04441; EC 2.7.11.24]
116054783: mitogen-activated protein kinase 12-like isoform X1 [K04441; EC 2.7.11.24]
mapk14a (116040750): mitogen-activated protein kinase 14A isoform X1 [K04441; EC 2.7.11.24]
zgc:171775 (116040793): STKc_p38 domain-containing protein isoform X1 [K04441; EC 2.7.11.24]
mapk13 (116040932): mitogen-activated protein kinase 13 [K04441; EC 2.7.11.24]
116053397: interleukin 8 [K10030]
cxcl19 (116053408): C-X-C motif chemokine 19 [K10030]
116040543: interleukin 8 [K10030]
116040544: interleukin 8 [K10030]
116040469: interleukin 8 [K10030]
116041411: tumor necrosis factor superfamily, member 2 [K03156]
116035910: tumor necrosis factor superfamily, member 2 [K03156]
il12a (116050803): interleukin-12 subunit alpha [K05406]
116037408: interleukin-12 subunit alpha-like [K05406]
il12ba (116052081): interleukin 12Ba [K05425]
il12bb (116036907): interleukin-12 subunit beta isoform X1 [K05425]
il12b2 (116054264): interleukin-12 subunit beta [K05425]
adar (116049564): double-stranded RNA-specific adenosine deaminase [K12968; EC 3.5.4.37]
116042551: E3 ubiquitin/ISG15 ligase TRIM25-like isoform X1 [K10652; EC 2.3.2.27]
zgc:92594 (116053304): tripartite motif-containing protein 55 isoform X1 [K10652; EC 2.3.2.27]
btr30 (116062289): E3 ubiquitin-protein ligase TRIM39 [K10652; EC 2.3.2.27]
ftr86 (116038932): finTRIM family, member 86 isoform X4 [K10652; EC 2.3.2.27]
116039606: E3 ubiquitin/ISG15 ligase TRIM25-like isoform X4 [K10652; EC 2.3.2.27]
116039609: E3 ubiquitin/ISG15 ligase TRIM25-like isoform X1 [K10652; EC 2.3.2.27]
116040751: E3 ubiquitin/ISG15 ligase TRIM25-like [K10652; EC 2.3.2.27]
cyld2 (116035889): ubiquitin carboxyl-terminal hydrolase CYLD [K08601; EC 3.4.19.12]
cyld3 (116053248): ubiquitin carboxyl-terminal hydrolase CYLD [K08601; EC 3.4.19.12]
cyld (116037555): ubiquitin carboxyl-terminal hydrolase CYLD isoform X1 [K08601; EC 3.4.19.12]
cyldl (116038172): ubiquitin carboxyl-terminal hydrolase CYLD isoform X1 [K08601; EC 3.4.19.12]
atg5 (116049096): autophagy protein 5 [K08339]
atg12 (116049679): ubiquitin-like protein ATG12 [K08336]
nlrx1 (116034643): NLR family member X1 isoform X1 [K12653]
sting1 (116036524): stimulator of interferon genes protein [K12654]
otud5a (116045458): OTU domain-containing protein 5-A isoform X1 [K12655; EC 3.4.19.12]
sike1 (116040993): suppressor of IKBKE 1 [K12656]
ddx3xa (116050622): DEAD-box helicase 3 X-linked a isoform X2 [K11594; EC 5.6.2.7]
ddx3xb (116044720): DEAD-box helicase 3 X-linked b isoform X1 [K11594; EC 5.6.2.7]
pin1 (116042568): peptidyl-prolyl cis-trans isomerase NIMA-interacting 1 [K09578; EC 5.2.1.8]
tkfc (116053149): triokinase/FMN cyclase [K00863; EC 2.7.1.28, 2.7.1.29, 4.6.1.15]

[Compounds on the reference map, across all species]
RNA

The pathway described above: RIG-I-like receptor signaling pathway - Sander lucioperca (pikeperch)
KEGG pathway sluc04622
Class: Organismal Systems > Immune system

Specific families of pattern recognition receptors are responsible for detecting viral pathogens and generating innate immune responses. Non-self RNA appearing in a cell as a result of intracellular viral replication is recognized by a family of cytosolic RNA helicases termed RIG-I-like receptors (RLRs). The RLR proteins include RIG-I, MDA5, and LGP2 and are expressed in both immune and nonimmune cells. Upon recognition of viral nucleic acids, RLRs recruit specific intracellular adaptor proteins to initiate signaling pathways that lead to the synthesis of type I interferon and other inflammatory cytokines, which are important for eliminating viruses.

[Related pathways]
MAPK signaling pathway; Ubiquitin mediated proteolysis; Apoptosis
